# Peroxisome - Halalkaliarchaeum desulfuricum
KEGG pathway hdf04146
Organism: Halalkaliarchaeum desulfuricum (Prokaryotes > Archaea > Methanobacteriota > Halalkaliarchaeum)
Projected from a reference pathway through KEGG orthologs, so not all of it need apply to this organism.
Class: Cellular Processes > Transport and catabolism

[Genes]
- icd (AArcSl_2019): isocitrate dehydrogenase [K00031; EC 1.1.1.42]
- AArcSl_1032: alanine-glyoxylate transaminase/serine-glyoxylate transaminase/serine-pyruvate transaminase [K00830; EC 2.6.1.44, 2.6.1.45, 2.6.1.51]
- AArcSl_1758: alanine-glyoxylate transaminase/serine-glyoxylate transaminase/serine-pyruvate transaminase [K00830; EC 2.6.1.44, 2.6.1.45, 2.6.1.51]
- AArcSl_2731: mevalonate kinase [K00869; EC 2.7.1.36]
- fadD (AArcSl_0584): long-chain-fatty-acid---CoA ligase [K01897; EC 6.2.1.3]
- sodA (AArcSl_2872): superoxide dismutase, Fe-Mn family [K04564; EC 1.15.1.1]
